Organism: Phyllostachys edulis
Source: MapMan bin assignment (PLAZA 5.0)

Genes assigned to this bin (4):
PH02Gene36240, PH02Gene03918, PH02Gene08609, PH02Gene19610

MapMan bin: Protein translocation > nucleus > nucleocytoplasmic transport > RanGDP-specific nuclear import factor (NTF2)
Identifier: 23.5.1.6
Parent bin: Protein translocation > nucleus > nucleocytoplasmic transport
